Organism: Rattus norvegicus (translated from human by orthology)
Evidence: text mining, prediction, high-throughput screens or automatic expansion of pathway diagrams; not curated as such by hand

Text-mined or predicted regulation:
E2f4 regulates transcription of [this gene product] [ARACNe-GTEx, HTRIdb, PAZAR, DoRothEA confidence D; PMID 17531812]
Transcription factors without a cited paper, each regulates transcription of [this gene product]: A0A8I5ZMQ8, Egr1, Esr1 [PAZAR, DoRothEA confidence D]

Target: A6JZE9
Identifier: A6JZE9